DTDP-L-rhamnose biosynthesis in Thermodesulfovibrio aggregans

Class: Carbohydrate biosynthesis. Proteins placed by automatic annotation (unreviewed entries).

Member: dTDP-4-dehydrorhamnose 3,5-epimerase (EC 5.1.3.13). Genes: TAGGR_216 (A0A0U9HQ18), TAGGR_1727 (A0A0U9HVU0)
  dTDP-4-dehydro-6-deoxy-alpha-D-glucose = dTDP-4-dehydro-beta-L-rhamnose [RHEA:16969]
Member: dTDP-4-dehydrorhamnose reductase (EC 1.1.1.133). Genes: TAGGR_1731 (A0A0U9HN97), TAGGR_1735 (A0A0U9HNB2), TAGGR_214 (A0A0U9HTK4)
  dTDP-beta-L-rhamnose + NADP(+) = dTDP-4-dehydro-beta-L-rhamnose + NADPH + H(+) [RHEA:21796]
